Pathway: Pentose and glucuronate interconversions - Neisseria canis
KEGG pathway nci00040
Organism: Neisseria canis (Prokaryotes > Bacteria > Betaproteobacteria > Neisseria)
Genes are placed on KEGG's reference pathway by orthology. The organism may not use every step.
Class: Metabolism > Carbohydrate metabolism

## Reactions
* D-Glucose 1-phosphate => UDP-glucose. UTP + D-Glucose 1-phosphate <=> Diphosphate + UDP-glucose (R00289, EC 2.7.7.9). Catalysed by UTP--glucose-1-phosphate uridylyltransferase: gtaB (NCTC10296_00151).
* D-Ribulose 5-phosphate <=> D-Xylulose 5-phosphate (R01529, EC 5.1.3.1). Catalysed by ribulose-phosphate 3-epimerase: rpe (NCTC10296_02125).
